# Cucsa.353140 targets (part 2 of 3)

Organism: Cucumis sativus
Source: PlantRegMap
Method: promoter scan with the factor's binding motif, no further support

Genes with the motif in their promoter, continued:
Cucsa.126860, Cucsa.126880, Cucsa.126990, Cucsa.127000, Cucsa.127030, Cucsa.127040, Cucsa.127070, Cucsa.127090, Cucsa.127120, Cucsa.127340, Cucsa.127350, Cucsa.127390, Cucsa.127430, Cucsa.127440, Cucsa.127460, Cucsa.127480, Cucsa.127510, Cucsa.127530, Cucsa.127570, Cucsa.127580, Cucsa.127630, Cucsa.127880, Cucsa.127900, Cucsa.127910, Cucsa.127930,
Cucsa.127970, Cucsa.128010, Cucsa.128050, Cucsa.128240, Cucsa.128270, Cucsa.128300, Cucsa.128350, Cucsa.128380, Cucsa.128410, Cucsa.128470, Cucsa.128550, Cucsa.128620, Cucsa.128850, Cucsa.128910, Cucsa.128960, Cucsa.129060, Cucsa.129290, Cucsa.129320, Cucsa.129350, Cucsa.129400, Cucsa.129450, Cucsa.129470, Cucsa.129500, Cucsa.129540, Cucsa.129550,
Cucsa.129570, Cucsa.129580, Cucsa.129630, Cucsa.129660, Cucsa.129720, Cucsa.129730, Cucsa.130030, Cucsa.130070, Cucsa.130100, Cucsa.130110, Cucsa.130120, Cucsa.130190, Cucsa.130220, Cucsa.130230, Cucsa.130250, Cucsa.130260, Cucsa.130270, Cucsa.130280, Cucsa.130310, Cucsa.130350, Cucsa.130370, Cucsa.130390, Cucsa.130410, Cucsa.130450, Cucsa.130460,
Cucsa.130470, Cucsa.130490, Cucsa.130530, Cucsa.130540, Cucsa.130550, Cucsa.130570, Cucsa.130640, Cucsa.130650, Cucsa.130670, Cucsa.130740, Cucsa.130750, Cucsa.130760, Cucsa.130780, Cucsa.130790, Cucsa.130800, Cucsa.130830, Cucsa.131240, Cucsa.131250, Cucsa.131670, Cucsa.132030, Cucsa.132040, Cucsa.132100, Cucsa.132140, Cucsa.132170, Cucsa.132180,
Cucsa.132220, Cucsa.132230, Cucsa.132260, Cucsa.132290, Cucsa.132330, Cucsa.132340, Cucsa.132410, Cucsa.132450, Cucsa.132470, Cucsa.132480, Cucsa.132510, Cucsa.132540, Cucsa.132560, Cucsa.132650, Cucsa.132660, Cucsa.132670, Cucsa.132680, Cucsa.132690, Cucsa.132710, Cucsa.132730, Cucsa.132750, Cucsa.132760, Cucsa.132780, Cucsa.132820, Cucsa.132870,
Cucsa.132930, Cucsa.132980, Cucsa.133030, Cucsa.133060, Cucsa.133080, Cucsa.133090, Cucsa.133180, Cucsa.133190, Cucsa.133200, Cucsa.133230, Cucsa.133290, Cucsa.133360, Cucsa.133380, Cucsa.133410, Cucsa.133420, Cucsa.133440, Cucsa.133450, Cucsa.133460, Cucsa.133470, Cucsa.133480, Cucsa.133490, Cucsa.133540, Cucsa.133550, Cucsa.133560, Cucsa.133640,
Cucsa.133690, Cucsa.134290, Cucsa.134300, Cucsa.134320, Cucsa.134380, Cucsa.134450, Cucsa.134460, Cucsa.134530, Cucsa.134540, Cucsa.134550, Cucsa.134560, Cucsa.134640, Cucsa.134660, Cucsa.134730, Cucsa.134750, Cucsa.134760, Cucsa.134810, Cucsa.135080, Cucsa.135100, Cucsa.135180, Cucsa.135210, Cucsa.135220, Cucsa.135230, Cucsa.135260, Cucsa.135270,
Cucsa.135280, Cucsa.135300, Cucsa.135320, Cucsa.135330, Cucsa.135350, Cucsa.135360, Cucsa.135390, Cucsa.135420, Cucsa.135430, Cucsa.135440, Cucsa.135450, Cucsa.135550, Cucsa.135580, Cucsa.135590, Cucsa.135620, Cucsa.135630, Cucsa.135660, Cucsa.135670, Cucsa.135690, Cucsa.135710, Cucsa.135760, Cucsa.135850, Cucsa.135910, Cucsa.135930, Cucsa.135970,
Cucsa.136020, Cucsa.136040, Cucsa.136050, Cucsa.136060, Cucsa.136070, Cucsa.136100, Cucsa.136120, Cucsa.136130, Cucsa.136140, Cucsa.136170, Cucsa.136180, Cucsa.136190, Cucsa.136200, Cucsa.136230, Cucsa.136250, Cucsa.136280, Cucsa.136330, Cucsa.136350, Cucsa.136410, Cucsa.136440, Cucsa.136480, Cucsa.136500, Cucsa.136560, Cucsa.136570, Cucsa.136580,
Cucsa.136650, Cucsa.136670, Cucsa.136710, Cucsa.136720, Cucsa.136800, Cucsa.136810, Cucsa.137040, Cucsa.137330, Cucsa.137430, Cucsa.137440, Cucsa.137510, Cucsa.137530, Cucsa.137590, Cucsa.137610, Cucsa.137640, Cucsa.138410, Cucsa.138450, Cucsa.138700, Cucsa.138740, Cucsa.138750, Cucsa.138910, Cucsa.138930, Cucsa.138970, Cucsa.139010, Cucsa.139040,
Cucsa.139070, Cucsa.139110, Cucsa.139130, Cucsa.139150, Cucsa.139170, Cucsa.139220, Cucsa.139260, Cucsa.139280, Cucsa.139310, Cucsa.139330, Cucsa.139340, Cucsa.139350, Cucsa.139360, Cucsa.139380, Cucsa.139420, Cucsa.139430, Cucsa.139490, Cucsa.139610, Cucsa.139650, Cucsa.139740, Cucsa.140240, Cucsa.140270, Cucsa.140280, Cucsa.140330, Cucsa.140350,
Cucsa.140360, Cucsa.140470, Cucsa.140560, Cucsa.140600, Cucsa.140620, Cucsa.140650, Cucsa.140660, Cucsa.140670, Cucsa.140690, Cucsa.140720, Cucsa.140740, Cucsa.141640, Cucsa.141650, Cucsa.141770, Cucsa.141830, Cucsa.141870, Cucsa.141900, Cucsa.141930, Cucsa.141940, Cucsa.141970, Cucsa.141980, Cucsa.142030, Cucsa.142060, Cucsa.142160, Cucsa.142180,
Cucsa.142200, Cucsa.142210, Cucsa.142220, Cucsa.142250, Cucsa.142280, Cucsa.142290, Cucsa.142390, Cucsa.142400, Cucsa.142430, Cucsa.142440, Cucsa.142460, Cucsa.142510, Cucsa.142590, Cucsa.142690, Cucsa.142710, Cucsa.142720, Cucsa.142750, Cucsa.142760, Cucsa.142780, Cucsa.142880, Cucsa.142890, Cucsa.142930, Cucsa.142990, Cucsa.143010, Cucsa.143030,
Cucsa.143100, Cucsa.143160, Cucsa.143320, Cucsa.143360, Cucsa.143370, Cucsa.143410, Cucsa.143470, Cucsa.143700, Cucsa.143740, Cucsa.143770, Cucsa.143820, Cucsa.143860, Cucsa.143870, Cucsa.143880, Cucsa.143890, Cucsa.143920, Cucsa.143930, Cucsa.143940, Cucsa.143960, Cucsa.143990, Cucsa.144000, Cucsa.144020, Cucsa.144120, Cucsa.144240, Cucsa.144260,
Cucsa.144290, Cucsa.144330, Cucsa.144340, Cucsa.144430, Cucsa.144650, Cucsa.144850, Cucsa.145060, Cucsa.145320, Cucsa.146530, Cucsa.146550, Cucsa.146580, Cucsa.146590, Cucsa.146720, Cucsa.146730, Cucsa.146770, Cucsa.146900, Cucsa.146930, Cucsa.146950, Cucsa.146970, Cucsa.146980, Cucsa.147000, Cucsa.147010, Cucsa.147040, Cucsa.147080, Cucsa.147120,
Cucsa.147340, Cucsa.147620, Cucsa.147720, Cucsa.147730, Cucsa.147760, Cucsa.147780, Cucsa.147820, Cucsa.147850, Cucsa.147890, Cucsa.147900, Cucsa.147920, Cucsa.147930, Cucsa.147940, Cucsa.147970, Cucsa.148030, Cucsa.148040, Cucsa.148100, Cucsa.148180, Cucsa.148190, Cucsa.148210, Cucsa.148230, Cucsa.148240, Cucsa.148320, Cucsa.148330, Cucsa.148410,
Cucsa.148450, Cucsa.148540, Cucsa.148570, Cucsa.148580, Cucsa.148640, Cucsa.148650, Cucsa.148720, Cucsa.148740, Cucsa.148750, Cucsa.148810, Cucsa.148840, Cucsa.148850, Cucsa.149130, Cucsa.149150, Cucsa.149260, Cucsa.149350, Cucsa.149430, Cucsa.149450, Cucsa.149500, Cucsa.149580, Cucsa.149600, Cucsa.149620, Cucsa.149630, Cucsa.149660, Cucsa.149700,
Cucsa.149770, Cucsa.149800, Cucsa.149820, Cucsa.149830, Cucsa.149880, Cucsa.149890, Cucsa.149930, Cucsa.149940, Cucsa.149960, Cucsa.149980, Cucsa.150040, Cucsa.150080, Cucsa.150100, Cucsa.150110, Cucsa.150160, Cucsa.150230, Cucsa.150250, Cucsa.150270, Cucsa.150320, Cucsa.150740, Cucsa.150940, Cucsa.151330, Cucsa.151380, Cucsa.151390, Cucsa.151610,
Cucsa.151620, Cucsa.151640, Cucsa.151650, Cucsa.151660, Cucsa.151710, Cucsa.151720, Cucsa.151750, Cucsa.151770, Cucsa.151800, Cucsa.151810, Cucsa.151820, Cucsa.151830, Cucsa.151840, Cucsa.151860, Cucsa.151870, Cucsa.151920, Cucsa.151930, Cucsa.151940, Cucsa.151960, Cucsa.151980, Cucsa.151990, Cucsa.152030, Cucsa.152040, Cucsa.152050, Cucsa.152080,
Cucsa.152110, Cucsa.152170, Cucsa.152580, Cucsa.152630, Cucsa.152640, Cucsa.152700, Cucsa.152760, Cucsa.152780, Cucsa.152790, Cucsa.152840, Cucsa.152860, Cucsa.152920, Cucsa.152930, Cucsa.152950, Cucsa.152970, Cucsa.153010, Cucsa.153050, Cucsa.153060, Cucsa.153070, Cucsa.153100, Cucsa.153120, Cucsa.153220, Cucsa.153230, Cucsa.153260, Cucsa.153290,
Cucsa.153310, Cucsa.153360, Cucsa.153490, Cucsa.153530, Cucsa.153620, Cucsa.154270, Cucsa.154480, Cucsa.154500, Cucsa.154520, Cucsa.154540, Cucsa.154570, Cucsa.155000, Cucsa.155220, Cucsa.155290, Cucsa.155300, Cucsa.155310, Cucsa.155380, Cucsa.155420, Cucsa.155440, Cucsa.155470, Cucsa.155480, Cucsa.155950, Cucsa.155970, Cucsa.156040, Cucsa.156060,
Cucsa.156070, Cucsa.156100, Cucsa.156130, Cucsa.156140, Cucsa.156230, Cucsa.156280, Cucsa.156360, Cucsa.156380, Cucsa.156390, Cucsa.156410, Cucsa.156640, Cucsa.156850, Cucsa.156880, Cucsa.156900, Cucsa.156920, Cucsa.156970, Cucsa.157010, Cucsa.157020, Cucsa.157050, Cucsa.157100, Cucsa.157110, Cucsa.157130, Cucsa.157140, Cucsa.157170, Cucsa.157180,
Cucsa.157240, Cucsa.157260, Cucsa.157270, Cucsa.157280, Cucsa.157390, Cucsa.157410, Cucsa.157420, Cucsa.157430, Cucsa.157480, Cucsa.157520, Cucsa.157530, Cucsa.157750, Cucsa.157760, Cucsa.157770, Cucsa.157820, Cucsa.157830, Cucsa.157840, Cucsa.157850, Cucsa.157870, Cucsa.157930, Cucsa.157990, Cucsa.158000, Cucsa.158040, Cucsa.158050, Cucsa.158100,
Cucsa.158200, Cucsa.158220, Cucsa.158230, Cucsa.158260, Cucsa.158300, Cucsa.158370, Cucsa.158390, Cucsa.158400, Cucsa.158420, Cucsa.158440, Cucsa.158480, Cucsa.158530, Cucsa.158550, Cucsa.158560, Cucsa.158650, Cucsa.158660, Cucsa.158700, Cucsa.158870, Cucsa.158880, Cucsa.158920, Cucsa.158980, Cucsa.159000, Cucsa.159020, Cucsa.159060, Cucsa.159100,
Cucsa.159110, Cucsa.159350, Cucsa.159370, Cucsa.159600, Cucsa.159620, Cucsa.159670, Cucsa.159710, Cucsa.159720, Cucsa.159750, Cucsa.159790, Cucsa.159810, Cucsa.159820, Cucsa.159850, Cucsa.159930, Cucsa.159990, Cucsa.160010, Cucsa.160070, Cucsa.160080, Cucsa.160090, Cucsa.160160, Cucsa.160170, Cucsa.160260, Cucsa.160270, Cucsa.160370, Cucsa.160400,
Cucsa.160440, Cucsa.160450, Cucsa.160470, Cucsa.160480, Cucsa.160500, Cucsa.160550, Cucsa.160600, Cucsa.160630, Cucsa.160670, Cucsa.160680, Cucsa.160740, Cucsa.160830, Cucsa.160850, Cucsa.160870, Cucsa.160890, Cucsa.160920, Cucsa.160940, Cucsa.160950, Cucsa.160970, Cucsa.160990, Cucsa.161040, Cucsa.161130, Cucsa.161150, Cucsa.161160, Cucsa.161200,
Cucsa.161280, Cucsa.161300, Cucsa.161340, Cucsa.161410, Cucsa.161430, Cucsa.161440, Cucsa.161450, Cucsa.161460, Cucsa.161510, Cucsa.161540, Cucsa.161550, Cucsa.161590, Cucsa.161610, Cucsa.161620, Cucsa.161630, Cucsa.161640, Cucsa.161700, Cucsa.161760, Cucsa.161820, Cucsa.161890, Cucsa.161900, Cucsa.161930, Cucsa.161970, Cucsa.161980, Cucsa.162020,
Cucsa.162080, Cucsa.162090, Cucsa.162130, Cucsa.162150, Cucsa.162180, Cucsa.162190, Cucsa.162200, Cucsa.162270, Cucsa.162360, Cucsa.162370, Cucsa.162400, Cucsa.162420, Cucsa.162470, Cucsa.162480, Cucsa.162490, Cucsa.162500, Cucsa.162510, Cucsa.162530, Cucsa.162570, Cucsa.162580, Cucsa.162640, Cucsa.162660, Cucsa.162670, Cucsa.162680, Cucsa.162690,
Cucsa.162700, Cucsa.162730, Cucsa.162760, Cucsa.162780, Cucsa.162820, Cucsa.162840, Cucsa.162850, Cucsa.162870, Cucsa.162880, Cucsa.162970, Cucsa.162990, Cucsa.163000, Cucsa.163030, Cucsa.163040, Cucsa.163050, Cucsa.163070, Cucsa.163110, Cucsa.163120, Cucsa.163150, Cucsa.163160, Cucsa.163190, Cucsa.163230, Cucsa.163250, Cucsa.163280, Cucsa.163300,
Cucsa.163550, Cucsa.163560, Cucsa.163590, Cucsa.163610, Cucsa.163640, Cucsa.163650, Cucsa.163680, Cucsa.163690, Cucsa.163790, Cucsa.163800, Cucsa.164210, Cucsa.164260, Cucsa.164290, Cucsa.164360, Cucsa.164370, Cucsa.164380, Cucsa.164580, Cucsa.164630, Cucsa.164660, Cucsa.164670, Cucsa.164690, Cucsa.164720, Cucsa.164740, Cucsa.164800, Cucsa.164880,
Cucsa.164910, Cucsa.164940, Cucsa.164960, Cucsa.164980, Cucsa.164990, Cucsa.165000, Cucsa.165010, Cucsa.165030, Cucsa.165050, Cucsa.165100, Cucsa.165130, Cucsa.165160, Cucsa.165200, Cucsa.165210, Cucsa.165230, Cucsa.165250, Cucsa.165330, Cucsa.165340, Cucsa.165370, Cucsa.165390, Cucsa.165420, Cucsa.165530, Cucsa.165590, Cucsa.165610, Cucsa.165700,
Cucsa.165780, Cucsa.165790, Cucsa.165880, Cucsa.165890, Cucsa.165940, Cucsa.165970, Cucsa.165980, Cucsa.166000, Cucsa.166010, Cucsa.166020, Cucsa.166070, Cucsa.166080, Cucsa.166190, Cucsa.166200, Cucsa.166230, Cucsa.166250, Cucsa.166260, Cucsa.166280, Cucsa.166320, Cucsa.166340, Cucsa.166350, Cucsa.166370, Cucsa.166480, Cucsa.166490, Cucsa.166710,
Cucsa.166760, Cucsa.166880, Cucsa.166900, Cucsa.166940, Cucsa.166960, Cucsa.166980, Cucsa.167000, Cucsa.167030, Cucsa.167050, Cucsa.167060, Cucsa.167090, Cucsa.167110, Cucsa.167130, Cucsa.167140, Cucsa.167160, Cucsa.167170, Cucsa.167180, Cucsa.167250, Cucsa.167340, Cucsa.167380, Cucsa.167400, Cucsa.167420, Cucsa.167440, Cucsa.167510, Cucsa.167520,
Cucsa.167530, Cucsa.167540, Cucsa.167590, Cucsa.167600, Cucsa.167820, Cucsa.168290, Cucsa.168320, Cucsa.168380, Cucsa.169000, Cucsa.169010, Cucsa.169040, Cucsa.169050, Cucsa.169080, Cucsa.169160, Cucsa.169190, Cucsa.169250, Cucsa.169260, Cucsa.169270, Cucsa.169440, Cucsa.169580, Cucsa.169590, Cucsa.169600, Cucsa.169630, Cucsa.169830, Cucsa.169840,
Cucsa.169930, Cucsa.170050, Cucsa.170370, Cucsa.170390, Cucsa.170670, Cucsa.170700, Cucsa.170720, Cucsa.170820, Cucsa.171640, Cucsa.171660, Cucsa.172070, Cucsa.172080, Cucsa.172090, Cucsa.172100, Cucsa.172180, Cucsa.172220, Cucsa.172230, Cucsa.172260, Cucsa.172330, Cucsa.172440, Cucsa.172480, Cucsa.172680, Cucsa.172910, Cucsa.172960, Cucsa.172970,
Cucsa.172980, Cucsa.173480, Cucsa.173540, Cucsa.173560, Cucsa.173630, Cucsa.174080, Cucsa.174100, Cucsa.174110, Cucsa.174130, Cucsa.174380, Cucsa.174390, Cucsa.174400, Cucsa.174420, Cucsa.174450, Cucsa.174460, Cucsa.174510, Cucsa.174530, Cucsa.174590, Cucsa.174600, Cucsa.174610, Cucsa.174620, Cucsa.174650, Cucsa.174710, Cucsa.174730, Cucsa.174760,
Cucsa.175250, Cucsa.175340, Cucsa.175410, Cucsa.175440, Cucsa.175470, Cucsa.175480, Cucsa.175500, Cucsa.175520, Cucsa.175550, Cucsa.175660, Cucsa.175700, Cucsa.175710, Cucsa.175740, Cucsa.175770, Cucsa.175790, Cucsa.175810, Cucsa.175870, Cucsa.175880, Cucsa.175890, Cucsa.175950, Cucsa.175960, Cucsa.175990, Cucsa.176000, Cucsa.176040, Cucsa.176060,
Cucsa.176070, Cucsa.176110, Cucsa.176140, Cucsa.176150, Cucsa.176190, Cucsa.176200, Cucsa.176290, Cucsa.176310, Cucsa.176330, Cucsa.176340, Cucsa.176400, Cucsa.176430, Cucsa.176500, Cucsa.176570, Cucsa.176590, Cucsa.176640, Cucsa.176680, Cucsa.176710, Cucsa.176730, Cucsa.176750, Cucsa.176770, Cucsa.176810, Cucsa.176820, Cucsa.176850, Cucsa.176860,
Cucsa.176870, Cucsa.176890, Cucsa.176900, Cucsa.176940, Cucsa.176950, Cucsa.176960, Cucsa.176970, Cucsa.177060, Cucsa.177090, Cucsa.177110, Cucsa.177170, Cucsa.177190, Cucsa.177200, Cucsa.177220, Cucsa.177230, Cucsa.177240, Cucsa.177320, Cucsa.177370, Cucsa.177400, Cucsa.177410, Cucsa.177500, Cucsa.177560, Cucsa.177620, Cucsa.177660, Cucsa.178100,
Cucsa.178130, Cucsa.178140, Cucsa.178160, Cucsa.178170, Cucsa.178230, Cucsa.178260, Cucsa.178300, Cucsa.178380, Cucsa.178400, Cucsa.178410, Cucsa.178450, Cucsa.178470, Cucsa.178500, Cucsa.178540, Cucsa.178560, Cucsa.178600, Cucsa.178660, Cucsa.178670, Cucsa.178710, Cucsa.178780, Cucsa.178890, Cucsa.178920, Cucsa.178980, Cucsa.179040, Cucsa.179240,
Cucsa.179660, Cucsa.179670, Cucsa.179680, Cucsa.179740, Cucsa.179770, Cucsa.179790, Cucsa.179970, Cucsa.179980, Cucsa.179990, Cucsa.180010, Cucsa.180060, Cucsa.180070, Cucsa.180080, Cucsa.180110, Cucsa.180140, Cucsa.180150, Cucsa.180180, Cucsa.180210, Cucsa.180450, Cucsa.180500, Cucsa.180530, Cucsa.180550, Cucsa.180580, Cucsa.180630, Cucsa.180640,
Cucsa.180660, Cucsa.180720, Cucsa.180730, Cucsa.180970, Cucsa.181000, Cucsa.181020, Cucsa.181050, Cucsa.181150, Cucsa.181170, Cucsa.181190, Cucsa.181200, Cucsa.181220, Cucsa.181230, Cucsa.181440, Cucsa.181450, Cucsa.181740, Cucsa.181780, Cucsa.181790, Cucsa.181830, Cucsa.181870, Cucsa.181910, Cucsa.181920, Cucsa.181970, Cucsa.182100, Cucsa.182140,
Cucsa.182170, Cucsa.182680, Cucsa.183290, Cucsa.183380, Cucsa.183410, Cucsa.183450, Cucsa.183650, Cucsa.184280, Cucsa.184310, Cucsa.184340, Cucsa.184360, Cucsa.184410, Cucsa.184510, Cucsa.184610, Cucsa.184620, Cucsa.184650, Cucsa.184660, Cucsa.184670, Cucsa.184680, Cucsa.184740, Cucsa.184770, Cucsa.184800, Cucsa.184820, Cucsa.184860, Cucsa.184870,
Cucsa.184890, Cucsa.184910, Cucsa.185010, Cucsa.185030, Cucsa.185040, Cucsa.185070, Cucsa.185090, Cucsa.185110, Cucsa.185140, Cucsa.185180, Cucsa.185190, Cucsa.185230, Cucsa.185250, Cucsa.185290, Cucsa.185300, Cucsa.185390, Cucsa.185410, Cucsa.185430, Cucsa.185440, Cucsa.185450, Cucsa.185460, Cucsa.185490, Cucsa.185520, Cucsa.185550, Cucsa.185600,
Cucsa.185610, Cucsa.185620, Cucsa.185630, Cucsa.185650, Cucsa.185690, Cucsa.185720, Cucsa.185780, Cucsa.185790, Cucsa.185820, Cucsa.185830, Cucsa.185930, Cucsa.186170, Cucsa.186180, Cucsa.186200, Cucsa.186410, Cucsa.187010, Cucsa.187210, Cucsa.187470, Cucsa.187490, Cucsa.187500, Cucsa.187510, Cucsa.187910, Cucsa.188120, Cucsa.188130, Cucsa.188400,
Cucsa.188640, Cucsa.188700, Cucsa.188900, Cucsa.189100, Cucsa.189330, Cucsa.189370, Cucsa.189410, Cucsa.189450, Cucsa.189460, Cucsa.189490, Cucsa.189500, Cucsa.189560, Cucsa.189570, Cucsa.189580, Cucsa.190200, Cucsa.190400, Cucsa.190600, Cucsa.190800, Cucsa.191000, Cucsa.191200, Cucsa.191410, Cucsa.192100, Cucsa.192130, Cucsa.192150, Cucsa.192160,
Cucsa.192180, Cucsa.192190, Cucsa.192220, Cucsa.192270, Cucsa.192280, Cucsa.192300, Cucsa.192320, Cucsa.192390, Cucsa.192400, Cucsa.192410, Cucsa.192440, Cucsa.192470, Cucsa.192490, Cucsa.192500, Cucsa.192520, Cucsa.192540, Cucsa.192630, Cucsa.192700, Cucsa.192720, Cucsa.192940, Cucsa.193010, Cucsa.193060, Cucsa.193080, Cucsa.193110, Cucsa.193180,
Cucsa.193210, Cucsa.193230, Cucsa.193250, Cucsa.193340, Cucsa.193400, Cucsa.193410, Cucsa.193440, Cucsa.193460, Cucsa.193860, Cucsa.193890, Cucsa.193930, Cucsa.194010, Cucsa.194070, Cucsa.194100, Cucsa.194150, Cucsa.194210, Cucsa.194220, Cucsa.194260, Cucsa.194280, Cucsa.194300, Cucsa.194330, Cucsa.194390, Cucsa.194800, Cucsa.195000, Cucsa.195020,
Cucsa.195050, Cucsa.195130, Cucsa.195150, Cucsa.195160, Cucsa.195180, Cucsa.195210, Cucsa.195630, Cucsa.195640, Cucsa.195670, Cucsa.195730, Cucsa.196220, Cucsa.196240, Cucsa.196280, Cucsa.196340, Cucsa.196500, Cucsa.196520, Cucsa.196540, Cucsa.196550, Cucsa.196650, Cucsa.196690, Cucsa.196750, Cucsa.196810, Cucsa.196820, Cucsa.196900, Cucsa.196940,
Cucsa.196970, Cucsa.197030, Cucsa.197040, Cucsa.197050, Cucsa.197080, Cucsa.197090, Cucsa.197110, Cucsa.197150, Cucsa.197170, Cucsa.197190, Cucsa.197200, Cucsa.197210, Cucsa.197250, Cucsa.197260, Cucsa.197300, Cucsa.197310, Cucsa.197320, Cucsa.197330, Cucsa.197340, Cucsa.197400, Cucsa.197430, Cucsa.197450, Cucsa.197460, Cucsa.197510, Cucsa.197550,
Cucsa.197610, Cucsa.197630, Cucsa.197650, Cucsa.197710, Cucsa.197780, Cucsa.197790, Cucsa.197820, Cucsa.197840, Cucsa.197850, Cucsa.197860, Cucsa.197870, Cucsa.197880, Cucsa.197910, Cucsa.197960, Cucsa.198010, Cucsa.198060, Cucsa.198100, Cucsa.198130, Cucsa.198140, Cucsa.198180, Cucsa.198270, Cucsa.198280, Cucsa.198310, Cucsa.198320, Cucsa.198330,
Cucsa.198370, Cucsa.198450, Cucsa.198520, Cucsa.198530, Cucsa.198550, Cucsa.198560, Cucsa.198570, Cucsa.198630, Cucsa.198670, Cucsa.198740, Cucsa.198760, Cucsa.198800, Cucsa.198820, Cucsa.198830, Cucsa.198840, Cucsa.198900, Cucsa.198910, Cucsa.198920, Cucsa.199000, Cucsa.199030, Cucsa.199050, Cucsa.199060, Cucsa.199070, Cucsa.199100, Cucsa.199320,
Cucsa.199520, Cucsa.199720, Cucsa.199780, Cucsa.199800, Cucsa.199810, Cucsa.199850, Cucsa.199870, Cucsa.199880, Cucsa.199890, Cucsa.199910, Cucsa.199920, Cucsa.199990, Cucsa.200010, Cucsa.200040, Cucsa.200060, Cucsa.200070, Cucsa.200100, Cucsa.200130, Cucsa.200140, Cucsa.200160, Cucsa.200180, Cucsa.200190, Cucsa.200200, Cucsa.200240, Cucsa.200380,
Cucsa.200400, Cucsa.200410, Cucsa.200440, Cucsa.200460, Cucsa.200860, Cucsa.201080, Cucsa.201120, Cucsa.201130, Cucsa.201140, Cucsa.201160, Cucsa.201200, Cucsa.201210, Cucsa.201250, Cucsa.201260, Cucsa.201320, Cucsa.201330, Cucsa.201340, Cucsa.201350, Cucsa.201360, Cucsa.201400, Cucsa.201410, Cucsa.201450, Cucsa.201460, Cucsa.201470, Cucsa.201490,
Cucsa.201510, Cucsa.201720, Cucsa.201740, Cucsa.201790, Cucsa.201920, Cucsa.201940, Cucsa.201950, Cucsa.201960, Cucsa.201970, Cucsa.202010, Cucsa.202030, Cucsa.202040, Cucsa.202120, Cucsa.202200, Cucsa.202210, Cucsa.202240, Cucsa.202250, Cucsa.202260, Cucsa.202290, Cucsa.202310, Cucsa.202380, Cucsa.202430, Cucsa.202460, Cucsa.202470, Cucsa.202510,
Cucsa.202520, Cucsa.202560, Cucsa.202590, Cucsa.202790, Cucsa.203190, Cucsa.203600, Cucsa.204880, Cucsa.204920, Cucsa.204930, Cucsa.204990, Cucsa.205060, Cucsa.205080, Cucsa.205100, Cucsa.205110, Cucsa.205120, Cucsa.205140, Cucsa.205150, Cucsa.205180, Cucsa.205230, Cucsa.205250, Cucsa.205260, Cucsa.205290, Cucsa.205310, Cucsa.205320, Cucsa.205340,
Cucsa.205350, Cucsa.205360, Cucsa.205370, Cucsa.205380, Cucsa.205470, Cucsa.205500, Cucsa.205520, Cucsa.205570, Cucsa.205600, Cucsa.205610, Cucsa.205670, Cucsa.205710, Cucsa.206000, Cucsa.206200, Cucsa.206400, Cucsa.206600, Cucsa.206800, Cucsa.206810, Cucsa.206900, Cucsa.206940, Cucsa.206960, Cucsa.207240, Cucsa.207250, Cucsa.207260, Cucsa.207280,
Cucsa.207290, Cucsa.207330, Cucsa.207400, Cucsa.207410, Cucsa.207420, Cucsa.207450, Cucsa.207460, Cucsa.207470, Cucsa.207480, Cucsa.207490, Cucsa.207520, Cucsa.207580, Cucsa.207620, Cucsa.207630, Cucsa.207660, Cucsa.207680, Cucsa.207690, Cucsa.207720, Cucsa.207730, Cucsa.207930, Cucsa.208130, Cucsa.209130, Cucsa.209330, Cucsa.209340, Cucsa.209570,
Cucsa.210180, Cucsa.210380, Cucsa.210980, Cucsa.210990, Cucsa.211400, Cucsa.211600, Cucsa.211800, Cucsa.212000, Cucsa.212200, Cucsa.212260, Cucsa.212310, Cucsa.212380, Cucsa.212390.2, Cucsa.212420, Cucsa.212450, Cucsa.212510, Cucsa.212560, Cucsa.212600, Cucsa.212640, Cucsa.212650, Cucsa.212660, Cucsa.212700, Cucsa.212730, Cucsa.212780, Cucsa.212830,
Cucsa.212960, Cucsa.212990, Cucsa.213020, Cucsa.213050, Cucsa.213100, Cucsa.213110, Cucsa.213120, Cucsa.213130, Cucsa.213140, Cucsa.213150, Cucsa.213160, Cucsa.213240, Cucsa.213290, Cucsa.213300, Cucsa.213330, Cucsa.213360, Cucsa.213400, Cucsa.213510, Cucsa.213540, Cucsa.213570, Cucsa.213580, Cucsa.213590, Cucsa.213650, Cucsa.213680, Cucsa.213710,
Cucsa.213740, Cucsa.213750, Cucsa.213780, Cucsa.213790, Cucsa.213810, Cucsa.213840, Cucsa.213850, Cucsa.213860, Cucsa.214060, Cucsa.215300, Cucsa.215330, Cucsa.216730, Cucsa.217530, Cucsa.217770, Cucsa.217940, Cucsa.217950, Cucsa.217960, Cucsa.218070, Cucsa.218150, Cucsa.218180, Cucsa.218200, Cucsa.218300, Cucsa.218310, Cucsa.218430, Cucsa.218440,
Cucsa.218450, Cucsa.218470, Cucsa.218680, Cucsa.218780, Cucsa.218790, Cucsa.218830, Cucsa.218840, Cucsa.218850, Cucsa.218860, Cucsa.218970, Cucsa.219030, Cucsa.219080, Cucsa.219090, Cucsa.219110, Cucsa.219140, Cucsa.219150, Cucsa.219190, Cucsa.219200, Cucsa.219220, Cucsa.219230, Cucsa.219260, Cucsa.219280, Cucsa.219290, Cucsa.219350, Cucsa.219420,
Cucsa.219480, Cucsa.219510, Cucsa.219520, Cucsa.219530, Cucsa.219560, Cucsa.219600, Cucsa.219650, Cucsa.219760, Cucsa.219820, Cucsa.219840, Cucsa.219850, Cucsa.219880, Cucsa.219890, Cucsa.219900, Cucsa.219960, Cucsa.219970, Cucsa.219990, Cucsa.220000, Cucsa.220020, Cucsa.220060, Cucsa.220080, Cucsa.220090, Cucsa.220100, Cucsa.220120, Cucsa.220160,
Cucsa.220170, Cucsa.220220, Cucsa.220580, Cucsa.221380, Cucsa.221780, Cucsa.221800, Cucsa.221820, Cucsa.222020, Cucsa.222620, Cucsa.222820, Cucsa.223220, Cucsa.224260, Cucsa.225070, Cucsa.226870, Cucsa.226890, Cucsa.226910, Cucsa.226920, Cucsa.227600, Cucsa.228020, Cucsa.228100, Cucsa.228150, Cucsa.228210, Cucsa.228260, Cucsa.228330, Cucsa.228370,
Cucsa.228410, Cucsa.228450, Cucsa.228510, Cucsa.228740, Cucsa.228810, Cucsa.229210, Cucsa.229250, Cucsa.229470, Cucsa.230790, Cucsa.231800, Cucsa.231840, Cucsa.231880, Cucsa.231950, Cucsa.231990, Cucsa.232010, Cucsa.232030, Cucsa.232060, Cucsa.232110, Cucsa.232150, Cucsa.232180, Cucsa.232190, Cucsa.232240, Cucsa.232250, Cucsa.232270, Cucsa.232300,
Cucsa.232330, Cucsa.232350, Cucsa.232360, Cucsa.232370, Cucsa.232400, Cucsa.232430, Cucsa.232470, Cucsa.232480, Cucsa.232510, Cucsa.232520, Cucsa.232530, Cucsa.232550, Cucsa.232600, Cucsa.232640, Cucsa.232710, Cucsa.232720, Cucsa.232760, Cucsa.232900, Cucsa.232940, Cucsa.233360, Cucsa.234040, Cucsa.234050, Cucsa.234060, Cucsa.234070, Cucsa.234080,
Cucsa.234090, Cucsa.234100, Cucsa.234120, Cucsa.234130, Cucsa.234140, Cucsa.234170, Cucsa.234180, Cucsa.234240, Cucsa.234300, Cucsa.234310, Cucsa.234320, Cucsa.234340, Cucsa.235510, Cucsa.235530, Cucsa.235560, Cucsa.235570, Cucsa.235590, Cucsa.235660, Cucsa.235670, Cucsa.235680, Cucsa.235700, Cucsa.235710, Cucsa.235800, Cucsa.236050, Cucsa.236060,
Cucsa.236140, Cucsa.236170, Cucsa.236480, Cucsa.236490, Cucsa.236510, Cucsa.236550, Cucsa.236600, Cucsa.236610, Cucsa.236660, Cucsa.236670, Cucsa.236680, Cucsa.236880, Cucsa.236930, Cucsa.236940, Cucsa.236950, Cucsa.236960, Cucsa.236980, Cucsa.236990, Cucsa.237080, Cucsa.237170, Cucsa.237200, Cucsa.237250, Cucsa.237260, Cucsa.237320, Cucsa.237350,
Cucsa.237370, Cucsa.237380, Cucsa.237390, Cucsa.237440, Cucsa.237450, Cucsa.237460, Cucsa.237620, Cucsa.237630, Cucsa.237650, Cucsa.237660, Cucsa.237680, Cucsa.237770, Cucsa.237790, Cucsa.237810, Cucsa.237870, Cucsa.237880, Cucsa.237920, Cucsa.237980, Cucsa.237990, Cucsa.238010, Cucsa.238020, Cucsa.238050, Cucsa.238090, Cucsa.238180, Cucsa.238190,
Cucsa.238210, Cucsa.238250, Cucsa.238290, Cucsa.238370, Cucsa.238460, Cucsa.238490, Cucsa.238510, Cucsa.238530, Cucsa.238560, Cucsa.239180, Cucsa.239250, Cucsa.239280, Cucsa.239320, Cucsa.239390, Cucsa.239410, Cucsa.239420, Cucsa.239430, Cucsa.239460, Cucsa.239470, Cucsa.239490, Cucsa.239520, Cucsa.239550, Cucsa.239610, Cucsa.239620, Cucsa.239630,
Cucsa.239640, Cucsa.239650, Cucsa.239670, Cucsa.239690, Cucsa.239720, Cucsa.239740, Cucsa.239760, Cucsa.239800, Cucsa.239820, Cucsa.239910, Cucsa.239950, Cucsa.240160, Cucsa.240180, Cucsa.240210, Cucsa.240220, Cucsa.240250, Cucsa.240280, Cucsa.240320, Cucsa.240330, Cucsa.240420, Cucsa.240470, Cucsa.240480, Cucsa.240560, Cucsa.240570, Cucsa.240620,
Cucsa.240630, Cucsa.240680, Cucsa.240710, Cucsa.240720, Cucsa.240730, Cucsa.240750, Cucsa.240760, Cucsa.240770, Cucsa.240850, Cucsa.240860, Cucsa.240940, Cucsa.240960, Cucsa.241020, Cucsa.241070, Cucsa.241080, Cucsa.241200, Cucsa.241210, Cucsa.241230, Cucsa.241240, Cucsa.241260, Cucsa.241290, Cucsa.241360, Cucsa.241370, Cucsa.241400, Cucsa.241410,
Cucsa.241420, Cucsa.241440, Cucsa.241450, Cucsa.241460, Cucsa.241470, Cucsa.241540, Cucsa.241570, Cucsa.241590, Cucsa.241600, Cucsa.241620, Cucsa.241650, Cucsa.241660, Cucsa.241670, Cucsa.241720, Cucsa.241730, Cucsa.241740, Cucsa.241760, Cucsa.241890, Cucsa.241960, Cucsa.241980, Cucsa.242040, Cucsa.242130, Cucsa.242160, Cucsa.242170, Cucsa.242250,
Cucsa.242310, Cucsa.242350, Cucsa.242430, Cucsa.242450, Cucsa.242490, Cucsa.242540, Cucsa.242590, Cucsa.242610, Cucsa.242650, Cucsa.242660, Cucsa.242670, Cucsa.242690, Cucsa.242700, Cucsa.242710, Cucsa.242720, Cucsa.242730, Cucsa.242750, Cucsa.242760, Cucsa.242800, Cucsa.242810, Cucsa.242860, Cucsa.242910, Cucsa.242970, Cucsa.242980, Cucsa.243590,
Cucsa.244200, Cucsa.244220, Cucsa.244270, Cucsa.244280, Cucsa.244290, Cucsa.244300, Cucsa.244310, Cucsa.244320, Cucsa.244440, Cucsa.244460, Cucsa.244490, Cucsa.244510, Cucsa.244550, Cucsa.244570, Cucsa.244590, Cucsa.244620, Cucsa.244630, Cucsa.244650, Cucsa.244700, Cucsa.245100, Cucsa.245300, Cucsa.245330, Cucsa.245360, Cucsa.245370, Cucsa.245380,
Cucsa.245390, Cucsa.245410, Cucsa.245430, Cucsa.245470, Cucsa.245480, Cucsa.245500, Cucsa.245510, Cucsa.245520, Cucsa.245530, Cucsa.245540, Cucsa.245550, Cucsa.245570, Cucsa.245580, Cucsa.245590, Cucsa.245600, Cucsa.245630, Cucsa.245660, Cucsa.245670, Cucsa.245700, Cucsa.245710, Cucsa.245720, Cucsa.245730, Cucsa.245770, Cucsa.245780, Cucsa.245800,
Cucsa.245810, Cucsa.245820, Cucsa.245840, Cucsa.245850, Cucsa.245860, Cucsa.245890, Cucsa.245900, Cucsa.246970, Cucsa.247040, Cucsa.247060, Cucsa.247750, Cucsa.247770, Cucsa.247850, Cucsa.247870, Cucsa.248080, Cucsa.248320, Cucsa.248390, Cucsa.248410, Cucsa.248440, Cucsa.248580, Cucsa.248590, Cucsa.248810, Cucsa.248860, Cucsa.248870, Cucsa.248900,
Cucsa.248920, Cucsa.248930, Cucsa.248960, Cucsa.248980, Cucsa.248990, Cucsa.249000, Cucsa.249280, Cucsa.249320, Cucsa.249380, Cucsa.249410, Cucsa.249630, Cucsa.249660, Cucsa.249860, Cucsa.249890, Cucsa.249900, Cucsa.249940, Cucsa.249950, Cucsa.249960, Cucsa.249970, Cucsa.249980, Cucsa.249990, Cucsa.250010, Cucsa.250050, Cucsa.250140, Cucsa.250150,
Cucsa.250230, Cucsa.250240, Cucsa.250260, Cucsa.250300, Cucsa.250450, Cucsa.250490, Cucsa.250530, Cucsa.250570, Cucsa.250590, Cucsa.250890, Cucsa.250920, Cucsa.250960, Cucsa.250980, Cucsa.251000, Cucsa.251020, Cucsa.251040, Cucsa.251050, Cucsa.251080, Cucsa.251100, Cucsa.251170, Cucsa.251220, Cucsa.251230, Cucsa.251320, Cucsa.251330, Cucsa.251350,
Cucsa.251400, Cucsa.251420, Cucsa.251510, Cucsa.251530, Cucsa.251600, Cucsa.251630, Cucsa.251640, Cucsa.251690, Cucsa.251700, Cucsa.251730, Cucsa.251750, Cucsa.251760, Cucsa.251820, Cucsa.251860, Cucsa.251910, Cucsa.251930, Cucsa.252000, Cucsa.252030, Cucsa.252040, Cucsa.252050, Cucsa.252120, Cucsa.252170, Cucsa.252230, Cucsa.252400, Cucsa.252590,
Cucsa.252630, Cucsa.252660, Cucsa.252680, Cucsa.252730, Cucsa.252740, Cucsa.252750, Cucsa.252770, Cucsa.252780, Cucsa.252790, Cucsa.252800, Cucsa.252830, Cucsa.252870, Cucsa.252940, Cucsa.252950, Cucsa.252960, Cucsa.252970, Cucsa.253100, Cucsa.253150, Cucsa.253180, Cucsa.253190, Cucsa.253200, Cucsa.253230, Cucsa.253240, Cucsa.253270, Cucsa.253310,
Cucsa.253340, Cucsa.253350, Cucsa.253400, Cucsa.253430, Cucsa.253460, Cucsa.253540, Cucsa.253580, Cucsa.253620, Cucsa.253650, Cucsa.253670, Cucsa.253680, Cucsa.253690, Cucsa.253700, Cucsa.253790, Cucsa.253840, Cucsa.253850, Cucsa.253860, Cucsa.253890, Cucsa.254000, Cucsa.254010, Cucsa.254020, Cucsa.254030, Cucsa.254070, Cucsa.254110, Cucsa.254120,
Cucsa.254130, Cucsa.254150, Cucsa.254160, Cucsa.254170, Cucsa.254320, Cucsa.254330, Cucsa.254350, Cucsa.254400, Cucsa.254470, Cucsa.254540, Cucsa.254580, Cucsa.254590, Cucsa.254600, Cucsa.254620, Cucsa.254660, Cucsa.254690, Cucsa.254700, Cucsa.254730, Cucsa.254760, Cucsa.254780, Cucsa.254800, Cucsa.254820, Cucsa.254830, Cucsa.254840, Cucsa.254880,
Cucsa.254960, Cucsa.255020, Cucsa.255030, Cucsa.255140, Cucsa.255160, Cucsa.255200, Cucsa.255340, Cucsa.255380, Cucsa.255400, Cucsa.255420, Cucsa.255480, Cucsa.255500, Cucsa.255510, Cucsa.255540, Cucsa.255580, Cucsa.255620, Cucsa.255640, Cucsa.255680, Cucsa.255710, Cucsa.255760, Cucsa.255820, Cucsa.255830, Cucsa.255850, Cucsa.255870, Cucsa.255910
